Organism: Paenibacillus catalpae. Proteins placed by automatic annotation (unreviewed entries).

Sub-pathway: ppGpp from GTP
Step 1 of 2: GTP diphosphokinase (EC 2.7.6.5). Genes: SAMN05216378_2908 (A0A1I1Z2E4)
  GTP + ATP = guanosine 3'-diphosphate 5'-triphosphate + AMP [RHEA:22088]

Not placed at a step:
Other members. Genes: SAMN05216378_4103 (A0A1I2DGJ3), SAMN05216378_4615 (A0A1I2F0G7), SAMN05216378_5503 (A0A1I2GWB9)

Pathway: ppGpp biosynthesis (purine metabolism) in Paenibacillus catalpae.
